Organism: Parageobacillus thermoglucosidasius NCIMB 11955, genome GCF_001700985.1 (Bacilli); 1 of 6 orthologous groups of one pathway present.

- RnfB, Na+-translocating ferredoxin:NAD+ oxidoreductase RNF, RnfB subunit (COG2878; EC 7.2.1.2): BCV53_RS10080 (WP_013877160.1, 427 aa)
Not found in this genome: RnfA (COG4657), RnfC (COG4656), RnfD (COG4658), RnfE (COG4660), RnfG (COG4659)

Pathway or system: Na+-translocating Fd:NADH oxidoreductase.
